One subsystem of EMBL GEMs Nesterenkonia alba DSM 19423, a genome-scale metabolic model of Nesterenkonia alba DSM 19423: 4 reactions and 3 genes.
The model file names no subsystems; reactions are grouped by the subsystem or pathway that their identifiers have in BiGG, VMH, KEGG or MetaCyc, so a group may be only a fragment of its pathway.

- O2 + Catechol -> 2 H+ + Cis,cis-Muconate in the cytosol. Catechol 1,2-dioxygenase; (EC 1.13.11.1), no gene assigned.
- H+ + Cis,cis-Muconate <-> Mucolactone in the cytosol. Muconate cycloisomerase (EC 5.5.1.1), encoded by WP_022872965.1 or WP_022872979.1.
- Mucolactone <-> 5-Oxo-4,5-dihydrofuran-2-acetate in the cytosol. Mucolactone isomerase (EC 5.3.3.4), no gene assigned.
- H2O + 5-Oxo-4,5-dihydrofuran-2-acetate -> H+ + 3-Oxoadipate in the cytosol. 3-oxoadipate enol-lactone hydrolase (EC 3.1.1.24), encoded by WP_033420354.1.

Subsystem: Aromatic Compounds Degradation, B Ketoadipate pathway